Transport, periplasmatic in Neisseria mucosa C102 (part 1 of 2)
Subsystem of AGORA2 Neisseria mucosa C102, a genome-scale metabolic model of Neisseria mucosa C102, version 2.01. It holds 250 reactions.
Reactions are grouped by the subsystem they have in other AGORA2 strains.

1. 7-Aminoclonazepam diffusion extracellular to periplasm (7A_CZPtex)
   7-Aminoclonazepam [extracellular] <-> 7-Aminoclonazepam [periplasm]

2. 7-Aminoclonazepam transport, reversible, hypothetical reaction, periplasmatic (t7ACZPpp)
   7-Aminoclonazepam [periplasm] <-> 7-Aminoclonazepam [cytoplasm]

3. acetaldehyde diffusion extracellular to periplasm (ACALDtex)
   Acetaldehyde [extracellular] <-> Acetaldehyde [periplasm]

4. Acetaldehyde Reversible Transport, periplasmatic (ACALDtpp)
   Acetaldehyde [periplasm] <-> Acetaldehyde [cytoplasm]

5. N-acetyl-D-glucosamine diffusion extracellular to periplasm (ACGAMtex)
   N-acetyl-D-glucosamine [extracellular] <-> N-acetyl-D-glucosamine [periplasm]

6. N-Acetyl-D-glucosamine transport via PEP:Pyr PTS, periplasmatic (ACGAptspp)
   N-acetyl-D-glucosamine [periplasm] + Phosphoenolpyruvate [cytoplasm] -> N-acetyl-D-glucosamine 6-phosphate(2-) [cytoplasm] + Pyruvate [cytoplasm]

7. acetate diffusion extracellular to periplasm (ACtex)
   Acetate [extracellular] <-> Acetate [periplasm]

8. acetate transporter, periplasmatic (ACtrpp)
   Acetate [periplasm] <-> Acetate [cytoplasm]

9. 2-Oxoglutarate diffusion extracellular to periplasm (AKGtex)
   2-Oxoglutarate [extracellular] <-> 2-Oxoglutarate [periplasm]

10. 2-oxoglutarate reversible transport via symport, periplasmatic (AKGt2rpp)
   2-Oxoglutarate [periplasm] + H+ [periplasm] <-> 2-Oxoglutarate [cytoplasm] + H+ [cytoplasm]

11. L-alanyl-L-aspartate diffusion extracellular to periplasm (ALAASPtex)
   L-alanyl-L-aspartate [extracellular] <-> L-alanyl-L-aspartate [periplasm]

12. L-alanyl-L-aspartate transport via ABC system, periplasmatic (ALAASPabcpp)
   L-alanyl-L-aspartate [periplasm] + ATP [cytoplasm] + H2O [cytoplasm] -> ADP [cytoplasm] + L-alanyl-L-aspartate [cytoplasm] + H+ [cytoplasm] + phosphate [cytoplasm]

13. L-alanyl-L-glutamine diffusion extracellular to periplasm (ALAGLNtex)
   L-alanyl-L-glutamine [extracellular] <-> L-alanyl-L-glutamine [periplasm]

14. L-alanyl-L-glutamine transport via ABC system, periplasmatic (ALAGLNabcpp)
   L-alanyl-L-glutamine [periplasm] + ATP [cytoplasm] + H2O [cytoplasm] -> ADP [cytoplasm] + L-alanyl-L-glutamine [cytoplasm] + H+ [cytoplasm] + phosphate [cytoplasm]

15. L-alanyl-L-glutamate diffusion extracellular to periplasm (ALAGLUtex)
   L-alanyl-L-glutamate [extracellular] <-> L-alanyl-L-glutamate [periplasm]

16. L-alanyl-L-glutamate transport via ABC system, periplasmatic (ALAGLUabcpp)
   L-alanyl-L-glutamate [periplasm] + ATP [cytoplasm] + H2O [cytoplasm] -> ADP [cytoplasm] + L-alanyl-L-glutamate [cytoplasm] + H+ [cytoplasm] + phosphate [cytoplasm]

17. L-alanylglycine diffusion extracellular to periplasm (ALAGLYtex)
   L-alanylglycine [extracellular] <-> L-alanylglycine [periplasm]

18. L-alanylglycine transport via ABC system, periplasmatic (ALAGLYabcpp)
   L-alanylglycine [periplasm] + ATP [cytoplasm] + H2O [cytoplasm] -> ADP [cytoplasm] + L-alanylglycine [cytoplasm] + H+ [cytoplasm] + phosphate [cytoplasm]

19. L-alanyl-L-histidine diffusion extracellular to periplasm (ALAHIStex)
   L-alanyl-L-histidine [extracellular] <-> L-alanyl-L-histidine [periplasm]

20. L-alanyl-L-histidine transport via ABC system, periplasmatic (ALAHISabcpp)
   L-alanyl-L-histidine [periplasm] + ATP [cytoplasm] + H2O [cytoplasm] -> ADP [cytoplasm] + L-alanyl-L-histidine [cytoplasm] + H+ [cytoplasm] + phosphate [cytoplasm]

21. L-alanyl-L-leucine diffusion extracellular to periplasm (ALALEUtex)
   L-alanyl-L-leucine [extracellular] <-> L-alanyl-L-leucine [periplasm]

22. L-alanyl-L-leucine transport via ABC system, periplasmatic (ALALEUabcpp)
   L-alanyl-L-leucine [periplasm] + ATP [cytoplasm] + H2O [cytoplasm] -> ADP [cytoplasm] + L-alanyl-L-leucine [cytoplasm] + H+ [cytoplasm] + phosphate [cytoplasm]

23. L-alanyl-L-threonine diffusion extracellular to periplasm (ALATHRtex)
   L-alanyl-L-threonine [extracellular] <-> L-alanyl-L-threonine [periplasm]

24. L-alanyl-L-threonine transport via ABC system, periplasmatic (ALATHRabcpp)
   L-alanyl-L-threonine [periplasm] + ATP [cytoplasm] + H2O [cytoplasm] -> ADP [cytoplasm] + L-alanyl-L-threonine [cytoplasm] + H+ [cytoplasm] + phosphate [cytoplasm]

25. L-alanine diffusion extracellular to periplasm (ALA_Ltex)
   L-alanine [extracellular] <-> L-alanine [periplasm]

26. Alanine-Sodium symporter, periplasmatic (ALAt4rpp)
   L-alanine [periplasm] + Sodium [periplasm] <-> L-alanine [cytoplasm] + Sodium [cytoplasm]

27. 7-Amino Nitrozepam diffusion extracellular to periplasm (ANZPtex)
   7-Amino Nitrozepam [extracellular] <-> 7-Amino Nitrozepam [periplasm]

28. 7-Amino Nitrozepam transport, reversible, hypothetical reaction, periplasmatic (tANZPpp)
   7-Amino Nitrozepam [periplasm] <-> 7-Amino Nitrozepam [cytoplasm]

29. Arbutin diffusion extracellular to periplasm (ARBTtex)
   Arbutin [extracellular] <-> Arbutin [periplasm]

30. arbutin transport via PEP:Pyr PTS, periplasmatic (ARBTptspp)
   Arbutin [periplasm] + Phosphoenolpyruvate [cytoplasm] -> Arbutin 6-phosphate [cytoplasm] + Pyruvate [cytoplasm]

31. L-asparagine diffusion extracellular to periplasm (ASN_Ltex)
   L-asparagine [extracellular] <-> L-asparagine [periplasm]

32. L-asparagine reversible transport via proton symport, periplasmatic (ASNt2rpp)
   L-asparagine [periplasm] + H+ [periplasm] <-> L-asparagine [cytoplasm] + H+ [cytoplasm]

33. L-aspartate diffusion extracellular to periplasm (ASP_Ltex)
   L-aspartate [extracellular] <-> L-aspartate [periplasm]

34. L-aspartate reversible transport via proton symport, periplasmatic (ASPt2rpp)
   L-aspartate [periplasm] + H+ [periplasm] <-> L-aspartate [cytoplasm] + H+ [cytoplasm]

35. chenodeoxycholate diffusion extracellular to periplasm (C02528tex)
   chenodeoxycholate [extracellular] <-> chenodeoxycholate [periplasm]

36. calcium(2+) diffusion extracellular to periplasm (CA2tex), EC 3.6.3.8
   calcium(2+) [extracellular] <-> calcium(2+) [periplasm]

37. Calcium transport via proton antiport, irreversible, periplasmatic (CAt4ipp)
   calcium(2+) [periplasm] + H+ [cytoplasm] -> calcium(2+) [cytoplasm] + H+ [periplasm]

38. cadmium transport out via ABC system, periplasmatic (CD2abc1pp)
   ATP [cytoplasm] + Cadmium [cytoplasm] + H2O [cytoplasm] -> ADP [cytoplasm] + Cadmium [periplasm] + H+ [cytoplasm] + phosphate [cytoplasm]

39. cadmium transport out via antiport, reversible, periplasmatic (CD2t6rpp)
   Cadmium [cytoplasm] + H+ [periplasm] + potassium [periplasm] <-> Cadmium [periplasm] + H+ [cytoplasm] + potassium [cytoplasm]

40. Cadmium diffusion extracellular to periplasm (CD2tex)
   Cadmium [extracellular] <-> Cadmium [periplasm]

41. potassium transport via uniport reversible (facilitated diffusion), periplasmatic (Kt1rpp)
   potassium [periplasm] <-> potassium [cytoplasm]

42. potassium proton antiporter irreversible, periplasmatic (Kt3pp)
   H+ [periplasm] + potassium [cytoplasm] -> H+ [cytoplasm] + potassium [periplasm]

43. potassium diffusion extracellular to periplasm (Ktex)
   potassium [extracellular] <-> potassium [periplasm]

44. ZN2t4, periplasmatic (ZN2t4pp)
   H+ [periplasm] + potassium [periplasm] + Zinc [cytoplasm] <-> H+ [cytoplasm] + potassium [cytoplasm] + Zinc [periplasm]

45. Zinc diffusion extracellular to periplasm (ZN2tex)
   Zinc [extracellular] <-> Zinc [periplasm]

46. zinc transport via ABC system, periplasmatic (ZNabcpp), EC 3.6.3.5
   ATP [cytoplasm] + H2O [cytoplasm] + Zinc [periplasm] -> ADP [cytoplasm] + H+ [cytoplasm] + phosphate [cytoplasm] + Zinc [cytoplasm]

47. L-cysteinylglycine diffusion extracellular to periplasm (CGLYtex)
   L-cysteinylglycine [extracellular] <-> L-cysteinylglycine [periplasm]

48. L-cysteinylglycine transport via ABC system, periplasmatic (CGLYabcpp)
   ATP [cytoplasm] + L-cysteinylglycine [periplasm] + H2O [cytoplasm] -> ADP [cytoplasm] + L-cysteinylglycine [cytoplasm] + H+ [cytoplasm] + phosphate [cytoplasm]

49. Chloramphenicol diffusion extracellular to periplasm (CHLPHNCLtex)
   Chloramphenicol [extracellular] <-> Chloramphenicol [periplasm]

50. Chloramphenicol transport, reversible, hypothetical reaction, periplasmatic (tCAPpp)
   Chloramphenicol [periplasm] <-> Chloramphenicol [cytoplasm]

51. Cholate diffusion extracellular to periplasm (CHOLATEtex)
   Cholate [extracellular] <-> Cholate [periplasm]

52. Citrate diffusion extracellular to periplasm (CITtex)
   Citrate [extracellular] <-> Citrate [periplasm]

53. iron (III) dicitrate transport via ABC system, periplasmatic (FEDCabcpp)
   ATP [cytoplasm] + 2 Citrate [periplasm] + Fe3+ [periplasm] + H2O [cytoplasm] -> ADP [cytoplasm] + 2 Citrate [cytoplasm] + Fe3+ [cytoplasm] + H+ [cytoplasm] + phosphate [cytoplasm]

54. Chloride diffusion extracellular to periplasm (CLtex)
   Chloride [extracellular] <-> Chloride [periplasm]

55. Major Facilitator(MFS) TCDB:2.A.1.14.6, periplasmatic (r2137pp)
   Chloride [periplasm] <-> Chloride [cytoplasm]

56. carbon dioxide diffusion extracellular to periplasm (CO2tex)
   CO2 [extracellular] <-> CO2 [periplasm]

57. CO2 Transporter via Diffusion, periplasmatic (CO2tpp)
   CO2 [periplasm] <-> CO2 [cytoplasm]

58. Co2+ diffusion extracellular to periplasm (COBALT2tex)
   Co2+ [extracellular] <-> Co2+ [periplasm]

59. cobalt transport in/out via permease (no H+), periplasmatic (COBALTt5pp)
   Co2+ [cytoplasm] <-> Co2+ [periplasm]

60. Cu2+ diffusion extracellular to periplasm (CU2tex)
   Cu2+ [extracellular] <-> Cu2+ [periplasm]

61. Copper transport via ABC system, periplasmatic (Cuabcpp)
   ATP [cytoplasm] + Cu2+ [periplasm] + H2O [cytoplasm] -> ADP [cytoplasm] + Cu2+ [cytoplasm] + H+ [cytoplasm] + phosphate [cytoplasm]

62. Copper export via ATPase, periplasmatic (Cut1pp)
   ATP [cytoplasm] + Cu2+ [cytoplasm] + H2O [cytoplasm] -> ADP [cytoplasm] + Cu2+ [periplasm] + H+ [cytoplasm] + phosphate [cytoplasm]

63. Clonazepam diffusion extracellular to periplasm (CZPtex)
   Clonazepam [extracellular] <-> Clonazepam [periplasm]

64. Clonazepam transport, reversible, hypothetical reaction, periplasmatic (tCZPpp)
   Clonazepam [periplasm] <-> Clonazepam [cytoplasm]

65. deoxycholic acid diffusion extracellular to periplasm (DCHACtex)
   deoxycholic acid [extracellular] <-> deoxycholic acid [periplasm]

66. laurate diffusion extracellular to periplasm (DDCAtex)
   laurate [extracellular] <-> laurate [periplasm]

67. Fatty acid (dodecanoate) transport via facilitated irreversible diffusion, periplasmatic (DDCAtpp)
   laurate [periplasm] <-> laurate [cytoplasm]

68. glycochenodeoxycholate diffusion extracellular to periplasm (DGCHOLtex)
   glycochenodeoxycholate [extracellular] <-> glycochenodeoxycholate [periplasm]

69. ethanol diffusion extracellular to periplasm (ETOHtex)
   Ethanol [extracellular] <-> Ethanol [periplasm]

70. ethanol reversible transport via proton symport, periplasmatic (ETOHt2rpp)
   Ethanol [periplasm] + H+ [periplasm] <-> Ethanol [cytoplasm] + H+ [cytoplasm]

71. Fe2+ diffusion extracellular to periplasm (FE2tex)
   Fe2+ [extracellular] <-> Fe2+ [periplasm]

72. iron (II) transport via ABC system, periplasmatic (FE2abcpp)
   ATP [cytoplasm] + Fe2+ [periplasm] + H2O [cytoplasm] -> ADP [cytoplasm] + Fe2+ [cytoplasm] + H+ [cytoplasm] + phosphate [cytoplasm]

73. Fe3+ diffusion extracellular to periplasm (FE3tex)
   Fe3+ [extracellular] <-> Fe3+ [periplasm]

74. iron (III) transport via ABC system, periplasmatic (FE3abcpp), EC 3.6.3.30
   ATP [cytoplasm] + Fe3+ [periplasm] + H2O [cytoplasm] -> ADP [cytoplasm] + Fe3+ [cytoplasm] + H+ [cytoplasm] + phosphate [cytoplasm]

75. iron III transport, periplasmatic (FE3t4pp)
   Fe3+ [periplasm] -> Fe3+ [cytoplasm]

76. Formate diffusion extracellular to periplasm (FORtex)
   Formate [extracellular] <-> Formate [periplasm]

77. formate transport in via proton symport, periplasmatic (FORt2rpp)
   Formate [periplasm] + H+ [periplasm] <-> Formate [cytoplasm] + H+ [cytoplasm]

78. D-Fructose diffusion extracellular to periplasm (FRUtex)
   D-Fructose [extracellular] <-> D-Fructose [periplasm]

79. D-fructose transport via PEP:Pyr PTS, periplasmatic (FRUptspp)
   D-Fructose [periplasm] + Phosphoenolpyruvate [cytoplasm] -> D-Fructose 1-phosphate [cytoplasm] + Pyruvate [cytoplasm]

80. Fumarate diffusion extracellular to periplasm (FUMtex)
   Fumarate [extracellular] <-> Fumarate [periplasm]

81. fumarate reversible transport via symport, periplasmatic (FUMt2rpp)
   Fumarate [periplasm] + H+ [periplasm] <-> Fumarate [cytoplasm] + H+ [cytoplasm]

82. galactitol diffusion extracellular to periplasm (GALTtex)
   galactitol [extracellular] <-> galactitol [periplasm]

83. Galactitol transport via PEP:Pyr PTS, periplasmatic (GALTptspp)
   galactitol [periplasm] + Phosphoenolpyruvate [cytoplasm] -> Galactitol 1-phosphate [cytoplasm] + Pyruvate [cytoplasm]

84. D-Galactose diffusion extracellular to periplasm (GALtex)
   D-Galactose [extracellular] <-> D-Galactose [periplasm]

85. D-Galactose Transport via Proton Symport, periplasmatic (GALt2_2pp)
   D-Galactose [periplasm] + 2 H+ [periplasm] <-> D-Galactose [cytoplasm] + 2 H+ [cytoplasm]

86. D-Glucosamine diffusion extracellular to periplasm (GAMtex)
   D-Glucosamine [extracellular] <-> D-Glucosamine [periplasm]

87. D-glucosamine transport via PEP:Pyr PTS, periplasmatic (GAMptspp)
   D-Glucosamine [periplasm] + Phosphoenolpyruvate [cytoplasm] -> D-Glucosamine 6-phosphate [cytoplasm] + Pyruvate [cytoplasm]

88. glycolaldehyde diffusion extracellular to periplasm (GCALDtex)
   glycolaldehyde [extracellular] <-> glycolaldehyde [periplasm]

89. Glycoaldehydye reversible transport, periplasmatic (GCALDtpp)
   glycolaldehyde [periplasm] <-> glycolaldehyde [cytoplasm]

90. Glycocholate diffusion extracellular to periplasm (GCHOLAtex)
   glycocholate [extracellular] <-> glycocholate [periplasm]

91. D-glucose diffusion extracellular to periplasm (GLC_Dtex)
   D-glucose [extracellular] <-> D-glucose [periplasm]

92. D-glucose transport via ABC system, periplasmatic (GLCabcpp), EC 3.6.3.17
   ATP [cytoplasm] + D-glucose [periplasm] + H2O [cytoplasm] -> ADP [cytoplasm] + D-glucose [cytoplasm] + H+ [cytoplasm] + phosphate [cytoplasm]

93. D-glucose transport via PEP:Pyr PTS, periplasmatic (GLCptspp)
   D-glucose [periplasm] + Phosphoenolpyruvate [cytoplasm] -> D-Glucose 6-phosphate [cytoplasm] + Pyruvate [cytoplasm]

94. D-glucose transport in via proton symport, periplasmatic (GLCt2pp)
   D-glucose [periplasm] + H+ [periplasm] -> D-glucose [cytoplasm] + H+ [cytoplasm]

95. L-glutamine diffusion extracellular to periplasm (GLN_Ltex)
   L-glutamine [extracellular] <-> L-glutamine [periplasm]

96. L-glutamate diffusion extracellular to periplasm (GLU_Ltex)
   L-glutamate [extracellular] <-> L-glutamate [periplasm]

97. Na+/glutamate symport (reversible), periplasmatic (GLUt4rpp)
   L-glutamate [periplasm] + Sodium [periplasm] <-> L-glutamate [cytoplasm] + Sodium [cytoplasm]

98. Glycyl-L-asparagine diffusion extracellular to periplasm (GLYASNtex)
   Glycyl-L-asparagine [extracellular] <-> Glycyl-L-asparagine [periplasm]

99. Glycyl-L-asparagine transport via ABC system, periplasmatic (GLYASNabcpp)
   ATP [cytoplasm] + Glycyl-L-asparagine [periplasm] + H2O [cytoplasm] -> ADP [cytoplasm] + Glycyl-L-asparagine [cytoplasm] + H+ [cytoplasm] + phosphate [cytoplasm]

100. Glycyl-L-aspartate diffusion extracellular to periplasm (GLYASPtex)
   Glycyl-L-aspartate [extracellular] <-> Glycyl-L-aspartate [periplasm]

101. Glycyl-L-aspartate transport via ABC system, periplasmatic (GLYASPabcpp)
   ATP [cytoplasm] + Glycyl-L-aspartate [periplasm] + H2O [cytoplasm] -> ADP [cytoplasm] + Glycyl-L-aspartate [cytoplasm] + H+ [cytoplasm] + phosphate [cytoplasm]

102. glycine betaine diffusion extracellular to periplasm (GLYBtex)
   glycine betaine [extracellular] <-> glycine betaine [periplasm]

103. Glycine betaine transport via ABC system, periplasmatic (GLYBabcpp)
   ATP [cytoplasm] + glycine betaine [periplasm] + H2O [cytoplasm] -> ADP [cytoplasm] + glycine betaine [cytoplasm] + H+ [cytoplasm] + phosphate [cytoplasm]

104. Gly-Cys diffusion extracellular to periplasm (GLYCYStex)
   Gly-Cys [extracellular] <-> Gly-Cys [periplasm]

105. Gly-Cys ABC transporter, periplasmatic (GLYCYSabcpp)
   ATP [cytoplasm] + Gly-Cys [periplasm] + H2O [cytoplasm] -> ADP [cytoplasm] + Gly-Cys [cytoplasm] + H+ [cytoplasm] + phosphate [cytoplasm]

106. Glycerol diffusion extracellular to periplasm (GLYCtex)
   Glycerol [extracellular] <-> Glycerol [periplasm]

107. Glycerol Transport via Channel, periplasmatic (GLYCtpp)
   Glycerol [cytoplasm] <-> Glycerol [periplasm]

108. Glycyl-L-glutamine diffusion extracellular to periplasm (GLYGLNtex)
   Glycyl-L-glutamine [extracellular] <-> Glycyl-L-glutamine [periplasm]

109. Glycyl-L-glutamine transport via ABC system, periplasmatic (GLYGLNabcpp)
   ATP [cytoplasm] + Glycyl-L-glutamine [periplasm] + H2O [cytoplasm] -> ADP [cytoplasm] + Glycyl-L-glutamine [cytoplasm] + H+ [cytoplasm] + phosphate [cytoplasm]

110. Glycyl-L-glutamate diffusion extracellular to periplasm (GLYGLUtex)
   Glycyl-L-glutamate [extracellular] <-> Glycyl-L-glutamate [periplasm]

111. Glycyl-L-glutamate transport via ABC system, periplasmatic (GLYGLUabcpp)
   ATP [cytoplasm] + Glycyl-L-glutamate [periplasm] + H2O [cytoplasm] -> ADP [cytoplasm] + Glycyl-L-glutamate [cytoplasm] + H+ [cytoplasm] + phosphate [cytoplasm]

112. Glycylleucine diffusion extracellular to periplasm (GLYLEUtex)
   Glycylleucine [extracellular] <-> Glycylleucine [periplasm]

113. Transport of Glycylleucine by the Apical Pept1 Amino Acid Transporters, periplasmatic (GLYLEUPEPT1tcpp)
   Glycylleucine [periplasm] + H+ [periplasm] -> Glycylleucine [cytoplasm] + H+ [cytoplasm]

114. Glycyl-L-methionine diffusion extracellular to periplasm (GLYMETtex)
   Glycyl-L-methionine [extracellular] <-> Glycyl-L-methionine [periplasm]

115. Glycyl-L-methionine transport via ABC system, periplasmatic (GLYMETabcpp)
   ATP [cytoplasm] + Glycyl-L-methionine [periplasm] + H2O [cytoplasm] -> ADP [cytoplasm] + Glycyl-L-methionine [cytoplasm] + H+ [cytoplasm] + phosphate [cytoplasm]

116. Glycylphenylalanine diffusion extracellular to periplasm (GLYPHEtex)
   Glycylphenylalanine [extracellular] <-> Glycylphenylalanine [periplasm]

117. Glycyl-L-phenylalanine transport via ABC system, periplasmatic (GLYPHEabcpp)
   ATP [cytoplasm] + Glycylphenylalanine [periplasm] + H2O [cytoplasm] -> ADP [cytoplasm] + Glycylphenylalanine [cytoplasm] + H+ [cytoplasm] + phosphate [cytoplasm]

118. Glycylproline diffusion extracellular to periplasm (GLYPROtex)
   Glycylproline [extracellular] <-> Glycylproline [periplasm]

119. Glycyl-L-proline transport via ABC system, periplasmatic (GLYPROabcpp)
   ATP [cytoplasm] + Glycylproline [periplasm] + H2O [cytoplasm] -> ADP [cytoplasm] + Glycylproline [cytoplasm] + H+ [cytoplasm] + phosphate [cytoplasm]

120. Glycyl-L-tyrosine diffusion extracellular to periplasm (GLYTYRtex)
   Glycyl-L-tyrosine [extracellular] <-> Glycyl-L-tyrosine [periplasm]

121. Glycyl-L-tyrosine transport via ABC system, periplasmatic (GLYTYRabcpp)
   ATP [cytoplasm] + Glycyl-L-tyrosine [periplasm] + H2O [cytoplasm] -> ADP [cytoplasm] + Glycyl-L-tyrosine [cytoplasm] + H+ [cytoplasm] + phosphate [cytoplasm]

122. Glycine diffusion extracellular to periplasm (GLYtex)
   Glycine [extracellular] <-> Glycine [periplasm]